A KEGG organism pathway
Organism: Haliscomenobacter hydrossis (Prokaryotes > Bacteria > Bacteroidota > Haliscomenobacter)
Genes are placed on KEGG's reference pathway by orthology. The organism may not use every step.

Genes
Halhy_2957: single-strand binding protein [K03111]
Halhy_0506: single-strand binding protein [K03111]
Halhy_5563: DNA replication and repair protein recF [K03629]
Halhy_3642: DNA repair protein recO [K03584]
Halhy_4265: Recombination protein recR [K06187]
Halhy_2491: Protein recA [K03553]
Halhy_3156: DNA polymerase I [K02335; EC 2.7.7.7]
Halhy_1987: Holliday junction ATP-dependent DNA helicase ruvA [K03550]
Halhy_6127: Holliday junction ATP-dependent DNA helicase ruvB [K03551; EC 5.6.2.4]
Halhy_2084: Crossover junction endodeoxyribonuclease ruvC [K01159; EC 3.1.21.10]
Halhy_2822: putative transcriptional regulator [K03655; EC 5.6.2.4]
Halhy_2390: ATP-dependent DNA helicase RecG [K03655; EC 5.6.2.4]
Halhy_0148: putative transcriptional regulator [K03655; EC 5.6.2.4]
Halhy_5025: putative transcriptional regulator [K03655; EC 5.6.2.4]
Halhy_1461: DNA polymerase III, alpha subunit [K02337; EC 2.7.7.7]
Halhy_3376: DNA polymerase III, beta subunit [K02338; EC 2.7.7.7]
Halhy_3596: DNA polymerase III, subunits gamma and tau [K02343; EC 2.7.7.7]
Halhy_0296: DNA polymerase III, delta subunit [K02340; EC 2.7.7.7]
Halhy_3176: DNA polymerase III gamma/tau subunits-like protein [K02341; EC 2.7.7.7]
Halhy_6118: DNA polymerase III, epsilon subunit [K02342; EC 2.7.7.7]
Halhy_5346: DNA polymerase III, epsilon subunit [K02342; EC 2.7.7.7]
Halhy_0174: Exonuclease RNase T and DNA polymerase III [K02342; EC 2.7.7.7]
Halhy_0381: primosomal protein N' [K04066; EC 5.6.2.4]

Name of this pathway: Homologous recombination - Haliscomenobacter hydrossis
KEGG pathway hhy03440
Class: Genetic Information Processing > Replication and repair

Homologous recombination (HR) is essential for the accurate repair of DNA double-strand breaks (DSBs), potentially lethal lesions. HR takes place in the late S-G2 phase of the cell cycle and involves the generation of a single-stranded region of DNA, followed by strand invasion, formation of a Holliday junction, DNA synthesis using the intact strand as a template, branch migration and resolution. It is investigated that RecA/Rad51 family proteins play a central role. The breast cancer susceptibility protein Brca2 and the RecQ helicase BLM (Bloom syndrome mutated) are tumor suppressors that maintain genome integrity, at least in part, through HR.
